5-phospho-alpha-D-ribose 1-diphosphate biosynthesis in Marivita hallyeonensis

Class: Metabolic intermediate biosynthesis. Proteins placed by automatic annotation (unreviewed entries).

Sub-pathway: 5-phospho-alpha-D-ribose 1-diphosphate from D-ribose 5-phosphate (route I)
Step 1 of 1: ribose-phosphate diphosphokinase (EC 2.7.6.1). Genes: prs (SAMN05443551_2199, A0A1M5TEL7)
  D-ribose 5-phosphate + ATP = 5-phospho-alpha-D-ribose 1-diphosphate + AMP + H(+) [RHEA:15609]

Not placed at a step:
Member: phosphopentomutase (EC 5.4.2.7). Genes: deoB (SAMN05443551_0991, A0A1M5NNR6)
  alpha-D-ribose 1-phosphate = D-ribose 5-phosphate [RHEA:18793]
  2-deoxy-alpha-D-ribose 1-phosphate = 2-deoxy-D-ribose 5-phosphate [RHEA:27658]
